RNA degradation - Cyclonatronum proteinivorum
KEGG pathway cprv03018
Organism: Cyclonatronum proteinivorum (Prokaryotes > Bacteria > Balneolota > Cyclonatronum)
Projected from a reference pathway through KEGG orthologs, so not all of it need apply to this organism.
Class: Genetic Information Processing > Folding, sorting and degradation

[Genes]
- CYPRO_3332: enolase [K01689; EC 4.2.1.11]
- CYPRO_1694: polyribonucleotide nucleotidyltransferase [K00962; EC 2.7.7.8]
- CYPRO_1710: RNAse R [K12573; EC 3.1.13.1]
- CYPRO_3174: ATP-dependent RNA helicase DeaD [K05592; EC 5.6.2.7]
- CYPRO_2160: ATP-dependent DNA helicase RecQ [K03654; EC 5.6.2.4]
- CYPRO_2864: ATP-dependent DNA helicase RecQ [K03654; EC 5.6.2.4]
- CYPRO_1966: ATP-dependent DNA helicase RecQ [K03654; EC 5.6.2.4]
- CYPRO_0926: transcription termination factor Rho [K03628]
- CYPRO_1377: transcription termination factor Rho [K03628]
- CYPRO_2285: 6-phosphofructokinase [K00850; EC 2.7.1.11]
- CYPRO_1539: molecular chaperone DnaK [K04043]
- CYPRO_2324: chaperonin GroEL [K04077; EC 5.6.1.7]
- CYPRO_0944: polyphosphate kinase [K00937; EC 2.7.4.1]
- CYPRO_2742: HDIG domain-containing protein [K00970; EC 2.7.7.19]
